MapMan bin: External stimuli response > pathogen > defense mechanisms > defensin activities
Species: Medicago truncatula
Database: MapMan bin assignment (PLAZA 5.0)
Identifier: 26.9.3.2
Parent bin: External stimuli response > pathogen > defense mechanisms
Child terms with annotated genes: External stimuli response > pathogen > defense mechanisms > defensin activities > defensin (PDF1) (15); External stimuli response > pathogen > defense mechanisms > defensin activities > defensin (PDF2) (10); External stimuli response > pathogen > defense mechanisms > defensin activities > defensin (PDF3) (27)

External stimuli response > pathogen > defense mechanisms > defensin activities > defensin (PDF1) (15):
Medtr3g020340 Medtr7g095970 Medtr8g012760 Medtr8g012775 Medtr8g012785 Medtr8g012795 Medtr8g012800 Medtr8g012805 Medtr8g012835 Medtr8g012860 Medtr8g012870 Medtr8g012875 Medtr8g012885 Medtr8g012890 Medtr8g023090

External stimuli response > pathogen > defense mechanisms > defensin activities > defensin (PDF2) (10):
Medtr3g032570, Medtr3g097370, Medtr3g097390, Medtr3g097420, Medtr8g070770, Medtr8g070780, Medtr8g070790, Medtr8g075980, Medtr8g095370, Medtr8g095375

External stimuli response > pathogen > defense mechanisms > defensin activities > defensin (PDF3) (27):
Medtr2g037085, Medtr2g037105, Medtr2g037190, Medtr2g037200, Medtr2g037250, Medtr2g037255, Medtr2g037300, Medtr2g037320, Medtr2g037330, Medtr2g037345, Medtr2g037380, Medtr2g037400, Medtr2g037445, Medtr2g037475, Medtr2g037500, Medtr2g037505, Medtr2g037525, Medtr2g037565, Medtr2g037665, Medtr2g041360, Medtr2g043100, Medtr2g043120, Medtr2g043150, Medtr2g043160, Medtr2g043170,
Medtr2g043190, Medtr3g049925
